A KEGG organism pathway
Organism: Paracoccus saliphilus (Prokaryotes > Bacteria > Alphaproteobacteria > Paracoccus)
The steps and any description are KEGG's general ones. This genome's genes are matched to them by orthology.

Genes
* rpsA (JHX88_08690): 30S ribosomal protein S1 [K02945]
* rpsB (JHX88_04735): 30S ribosomal protein S2 [K02967]
* rpsC (JHX88_15540): 30S ribosomal protein S3 [K02982]
* rpsD (JHX88_04290): 30S ribosomal protein S4 [K02986]
* rpsE (JHX88_15485): 30S ribosomal protein S5 [K02988]
* rpsF (JHX88_07075): 30S ribosomal protein S6 [K02990]
* rpsG (JHX88_15590): 30S ribosomal protein S7 [K02992]
* rpsH (JHX88_15500): 30S ribosomal protein S8 [K02994]
* rpsI (JHX88_18295): 30S ribosomal protein S9 [K02996]
* rpsJ (JHX88_15575): 30S ribosomal protein S10 [K02946]
* rpsK (JHX88_15445): 30S ribosomal protein S11 [K02948]
* JHX88_15595: 30S ribosomal protein S12 [K02950]
* rpsM (JHX88_15450): 30S ribosomal protein S13 [K02952]
* rpsN (JHX88_15505): 30S ribosomal protein S14 [K02954]
* rpsO (JHX88_19025): 30S ribosomal protein S15 [K02956]
* rpsP (JHX88_05585): 30S ribosomal protein S16 [K02959]
* rpsQ (JHX88_15525): 30S ribosomal protein S17 [K02961]
* JHX88_07070: 30S ribosomal protein S18 [K02963]
* rpsS (JHX88_15550): 30S ribosomal protein S19 [K02965]
* rpsT (JHX88_20975): 30S ribosomal protein S20 [K02968]
* JHX88_00055: 30S ribosomal protein S21 [K02970]
* rplA (JHX88_15635): 50S ribosomal protein L1 [K02863]
* rplB (JHX88_15555): 50S ribosomal protein L2 [K02886]
* rplC (JHX88_15570): 50S ribosomal protein L3 [K02906]
* rplD (JHX88_15565): 50S ribosomal protein L4 [K02926]
* rplE (JHX88_15510): 50S ribosomal protein L5 [K02931]
* rplF (JHX88_15495): 50S ribosomal protein L6 [K02933]
* rplL (JHX88_15625): 50S ribosomal protein L7/L12 [K02935]
* rplI (JHX88_07065): 50S ribosomal protein L9 [K02939]
* rplJ (JHX88_15630): 50S ribosomal protein L10 [K02864]
* rplK (JHX88_15640): 50S ribosomal protein L11 [K02867]
* rplM (JHX88_18300): 50S ribosomal protein L13 [K02871]
* rplN (JHX88_15520): 50S ribosomal protein L14 [K02874]
* JHX88_15465: 50S ribosomal protein L15 [K02876]
* rplP (JHX88_15535): 50S ribosomal protein L16 [K02878]
* rplQ (JHX88_15435): 50S ribosomal protein L17 [K02879]
* rplR (JHX88_15490): 50S ribosomal protein L18 [K02881]
* rplS (JHX88_05565): 50S ribosomal protein L19 [K02884]
* rplT (JHX88_01740): 50S ribosomal protein L20 [K02887]
* rplU (JHX88_13310): 50S ribosomal protein L21 [K02888]
* rplV (JHX88_15545): 50S ribosomal protein L22 [K02890]
* JHX88_15560: 50S ribosomal protein L23 [K02892]
* JHX88_15515: 50S ribosomal protein L24 [K02895]
* JHX88_06095: 50S ribosomal protein L25/general stress protein Ctc [K02897]
* rpmA (JHX88_13305): 50S ribosomal protein L27 [K02899]
* rpmB (JHX88_16475): 50S ribosomal protein L28 [K02902]
* rpmC (JHX88_15530): 50S ribosomal protein L29 [K02904]
* rpmD (JHX88_15480): 50S ribosomal protein L30 [K02907]
* rpmE (JHX88_05560): 50S ribosomal protein L31 [K02909]
* rpmF (JHX88_12500): 50S ribosomal protein L32 [K02911]
* rpmG (JHX88_09890): 50S ribosomal protein L33 [K02913]
* rpmH (JHX88_02515): 50S ribosomal protein L34 [K02914]
* rpmI (JHX88_01745): 50S ribosomal protein L35 [K02916]
* ykgO (JHX88_19035): type [K02919]
* JHX88_18290: 16S ribosomal RNA [K01977]
* JHX88_19915: 16S ribosomal RNA [K01977]
* JHX88_18275: 23S ribosomal RNA [K01980]
* JHX88_19900: 23S ribosomal RNA [K01980]
* rrf (JHX88_18270): 5S ribosomal RNA [K01985]
* rrf (JHX88_19895): 5S ribosomal RNA [K01985]

Name of this pathway: Ribosome - Paracoccus saliphilus
KEGG pathway psap03010
Class: Genetic Information Processing > Translation
